L-valine biosynthesis in Pacificispira spongiicola

Class: Amino-acid biosynthesis. Proteins placed by automatic annotation (unreviewed entries).

Sub-pathway: L-valine from pyruvate
Step 1 of 4: acetolactate synthase (EC 2.2.1.6). Genes: HH303_08985 (A0A7Y0DZS8), ilvN (HH303_08980, A0A7Y0E008)
  2 pyruvate + H(+) = (2S)-2-acetolactate + CO2 [RHEA:25249]
Step 2 of 4: ketol-acid reductoisomerase (NADP(+)) (EC 1.1.1.86); ketol-acid reductoisomerase [NAD(P)(+)] (EC 1.1.1.383). Genes: ilvC (HH303_08500, A0A7Y0DZL2)
  (2R)-2,3-dihydroxy-3-methylbutanoate + NADP(+) = (2S)-2-acetolactate + NADPH + H(+) [RHEA:22068]
  (2R,3R)-2,3-dihydroxy-3-methylpentanoate + NADP(+) = (S)-2-ethyl-2-hydroxy-3-oxobutanoate + NADPH + H(+) [RHEA:13493]
Step 3 of 4: dihydroxy-acid dehydratase (EC 4.2.1.9). Genes: ilvD (HH303_10960, A0A7Y0E0L8), ilvD (HH303_06435, A0A7Y0HDR3)
  (2R,3R)-2,3-dihydroxy-3-methylpentanoate = (S)-3-methyl-2-oxopentanoate + H2O [RHEA:27694]
  (2R)-2,3-dihydroxy-3-methylbutanoate = 3-methyl-2-oxobutanoate + H2O [RHEA:24809]
Step 4 of 4: branched-chain-amino-acid transaminase (EC 2.6.1.42). Genes: ilvE (HH303_13600, A0A7Y0E1J7)
  L-leucine + 2-oxoglutarate = 4-methyl-2-oxopentanoate + L-glutamate [RHEA:18321]
  L-valine + 2-oxoglutarate = 3-methyl-2-oxobutanoate + L-glutamate [RHEA:24813]
  L-isoleucine + 2-oxoglutarate = (S)-3-methyl-2-oxopentanoate + L-glutamate [RHEA:24801]
